UMP biosynthesis via de novo pathway in Plasticicumulans lactativorans

Class: Pyrimidine metabolism. Proteins placed by automatic annotation (unreviewed entries).

Sub-pathway: (S)-dihydroorotate from bicarbonate
Step 1 of 3: carbamoyl-phosphate synthase (glutamine-hydrolyzing) (EC 6.3.5.5); glutaminase (EC 3.5.1.2). Genes: carA (EV699_10316, A0A4R2LT59)
  hydrogencarbonate + L-glutamine + 2 ATP + H2O = carbamoyl phosphate + L-glutamate + 2 ADP + phosphate + 2 H(+) [RHEA:18633]
  L-glutamine + H2O = L-glutamate + NH4(+) [RHEA:15889]
Step 1 of 3: carbamoyl-phosphate synthase (glutamine-hydrolyzing) (EC 6.3.5.5); carbamoyl-phosphate synthase (ammonia) (EC 6.3.4.16). Genes: carB (EV699_10317, A0A4R2LEG3)
  hydrogencarbonate + L-glutamine + 2 ATP + H2O = carbamoyl phosphate + L-glutamate + 2 ADP + phosphate + 2 H(+) [RHEA:18633]
  hydrogencarbonate + NH4(+) + 2 ATP = carbamoyl phosphate + 2 ADP + phosphate + 2 H(+) [RHEA:18029]
Step 2 of 3: aspartate carbamoyltransferase (EC 2.1.3.2). Genes: pyrB (EV699_108161, A0A4R2LAZ9)
  carbamoyl phosphate + L-aspartate = N-carbamoyl-L-aspartate + phosphate + H(+) [RHEA:20013]
Step 3 of 3: dihydroorotase (EC 3.5.2.3). Genes: pyrC (EV699_12634, A0A4R2L429)
  (S)-dihydroorotate + H2O = N-carbamoyl-L-aspartate + H(+) [RHEA:24296]

Sub-pathway: orotate from (S)-dihydroorotate (quinone route)
Step 1 of 1: dihydroorotate dehydrogenase (quinone) (EC 1.3.5.2). Genes: pyrD (EV699_10397, A0A4R2LTD9)
  (S)-dihydroorotate + a quinone = orotate + a quinol [RHEA:30187]

Sub-pathway: UMP from orotate
Step 1 of 2: orotate phosphoribosyltransferase (EC 2.4.2.10). Genes: pyrE (EV699_12351, A0A4R2KW43)
  orotidine 5'-phosphate + diphosphate = orotate + 5-phospho-alpha-D-ribose 1-diphosphate [RHEA:10380]
Step 2 of 2: orotidine-5'-phosphate decarboxylase (EC 4.1.1.23). Genes: pyrF (EV699_103152, A0A4R2LTJ0)
  orotidine 5'-phosphate + H(+) = UMP + CO2 [RHEA:11596]

Not placed at a step:
Other members. Genes: EV699_13213 (A0A4R2KY88)
